AGORA2 Acinetobacter calcoaceticus RUH2202: Steroid metabolism
Organism: Acinetobacter calcoaceticus RUH2202
4 reactions and 13 genes.

1. 5alpha-cholestan-3-one:NADP+ delta7-oxidoreductase (ACDOR)
   5alpha-Cholestan-3-one + NADP+ ⇌ 4-Cholesten-3-one + H+ + NADPH  (cytosol)
   Genes: WP_003652639.1

2. Cholesterol:oxygen oxidoreductase (CHOR)
   cholesterol + O2 ⇌ 4-Cholesten-3-one + Hydrogen peroxide  (cytosol)
   Genes: WP_003652724.1

3. 3alpha,7alpha,24-trihydroxy-5beta-cholestanoyl-CoA oxidoreductase (NAD) (CE5166OR)
   25(S)-trihydroxycoprostanoyl-CoA + NAD+ ⇌ 3a,7a-Dihydroxy-5b-24-oxocholestanoyl-CoA + H+ + NADH  (cytosol)
   Genes: HMPREF0012_RS13640 or WP_003651131.1 or WP_003655239.1 or WP_003651897.1 or HMPREF0012_RS15625 or HMPREF0012_RS03325 or WP_003651020.1 or HMPREF0012_RS02995 or WP_003650870.1 or HMPREF0012_RS07560

4. ergosterol:NADP+ D24(241)-oxidoreductase (ERGTLOR)
   Ergosterol + NADP+ ⇌ Ergosta-5,7,22,24,(28)-tetraen-3beta-ol + H+ + NADPH  (cytosol)
   Genes: DY143_RS11305